Organism: Atlantisia rogersi. Proteins placed by automatic annotation (unreviewed entries).

Other members. Genes: Uba3 (ATLROG_R08873, A0A7L3WAY8), Nsmce2 (ATLROG_R03106, A0A7L3WBH0), Pias4 (ATLROG_R05035, A0A7L3WEG2), Pias2_1 (ATLROG_R14192, A0A7L3X362), Pias3 (ATLROG_R04641, A0A7L3X3J0)

Pathway: protein sumoylation (protein modification) in Atlantisia rogersi.
